D-Glutamine and D-glutamate metabolism in Halopseudomonas xiamenensis
Subsystem of 157792.3 (emmamglass/ProbioticsAndWomensHealth), a genome-scale metabolic model of Halopseudomonas xiamenensis. It holds 4 reactions and 7 genes.
The model file names no subsystems; reactions are grouped by the subsystem or pathway that their identifiers have in BiGG, VMH, KEGG or MetaCyc, so a group may be only a fragment of its pathway.
The model names genes by KEGG entries, such as nad:NCTC11293_05111. These are probably homologs, not this organism's own genes.

1. D-Glutamine amidohydrolase, EC 3.5.1.2, 3.5.1.35, 3.5.1.38
   D-Glutamine + H2O -> D-Glutamate + NH3  (cytosol)
   Genes: nad:NCTC11293_05111 or hht:F506_08165

2. UDP-N-acetylmuramoyl-L-alanine:D-glutamate ligase(ADP-forming), EC 6.3.2.9
   UDP-N-acetylmuramoyl-L-alanine + ATP + D-Glutamate -> UDP-N-acetylmuramoyl-L-alanyl-D-glutamate + ADP + Phosphate + H+  (cytosol)
   Genes: pmy:Pmen_0920

3. Glutamate Racemase, EC 5.1.1.3
   L-Glutamate <-> D-Glutamate  (cytosol)
   Genes: pset:THL1_4836

4. UDP-N-acetylmuramate:L-alanine ligase (ADP-forming), EC 6.3.2.8
   ATP + L-Alanine + UDP-MurNAc -> UDP-N-acetylmuramoyl-L-alanine + ADP + Phosphate + H+  (cytosol)
   Genes: por:APT59_17210 or mcg:GL4_0392 or pbf:CFX0092_A0866

Genes: nad:NCTC11293_05111, hht:F506_08165, por:APT59_17210, mcg:GL4_0392, pbf:CFX0092_A0866, pmy:Pmen_0920, pset:THL1_4836